Pathway: Tyrosine metabolism - Scomber japonicus (chub mackerel)
KEGG pathway sjo00350
Organism: Scomber japonicus (chub mackerel) (Eukaryotes > Animals > Fishes > other Teleostei)
Genes are placed on KEGG's reference pathway by orthology. The organism may not use every step.
Class: Metabolism > Amino acid metabolism

## Tyrosine degradation, tyrosine => homogentisate (module M00044, complete in this genome)
Step 1: L-Tyrosine => 3-(4-Hydroxyphenyl)pyruvate. L-Tyrosine + 2-Oxoglutarate <=> 3-(4-Hydroxyphenyl)pyruvate + L-Glutamate (R00734, EC 2.6.1.1, 2.6.1.5). Catalysed by tyrosine aminotransferase: tat (128358377); aspartate aminotransferase, cytoplasmic: got1l1 (128364949), got1 (128372652); aspartate aminotransferase, mitochondrial: got2b (128362399). Alternatively: L-Tyrosine + H2O + Oxygen <=> 3-(4-Hydroxyphenyl)pyruvate + Ammonia + Hydrogen peroxide (R00729, EC 1.4.3.2). Catalysed by L-amino-acid oxidase: il4i1 (128360557), 128383623, 128384080, 128384086.
Step 2: 3-(4-Hydroxyphenyl)pyruvate => Homogentisate. 3-(4-Hydroxyphenyl)pyruvate + Oxygen <=> Homogentisate + CO2 (R02521, EC 1.13.11.27). Catalysed by 4-hydroxyphenylpyruvate dioxygenase: hpdb (128364956), hpda (128371935).
Step 3: Homogentisate => 4-Maleylacetoacetate. Homogentisate + Oxygen <=> 4-Maleylacetoacetate (R02519, EC 1.13.11.5). Catalysed by homogentisate 1,2-dioxygenase: hgd (128382196).
Step 4: 4-Maleylacetoacetate <=> 4-Fumarylacetoacetate (R03181, EC 5.2.1.2). Catalysed by maleylacetoacetate isomerase: gstz1 (128374875).
Step 5: 4-Fumarylacetoacetate => Acetoacetate + Fumarate. Acetoacetate + Fumarate <=> 4-Fumarylacetoacetate + H2O (R01364, EC 3.7.1.2). Catalysed by fumarylacetoacetase: fah (128355473).

## Catecholamine biosynthesis, tyrosine => dopamine => noradrenaline => adrenaline (module M00042, complete in this genome)
Step 1: L-Tyrosine => 3,4-Dihydroxy-L-phenylalanine. L-Tyrosine + Oxygen <=> 3,4-Dihydroxy-L-phenylalanine + H2O (R00731, EC 1.14.18.1). Catalysed by tyrosinase: 128358013, 128371889, tyr (128360949). Alternatively: Tetrahydrobiopterin + L-Tyrosine + Oxygen <=> 3,4-Dihydroxy-L-phenylalanine + Dihydrobiopterin + H2O (R01815, EC 1.14.16.2). Catalysed by tyrosine 3-monooxygenase: th2 (128353460), th (128359117).
Step 2: 3,4-Dihydroxy-L-phenylalanine => Dopamine. 3,4-Dihydroxy-L-phenylalanine <=> Dopamine + CO2 (R02080, EC 4.1.1.28). Catalysed by aromatic-L-amino-acid/L-tryptophan decarboxylase: ddc (128366236).
Step 3: Dopamine => L-Noradrenaline. Dopamine + 2 Ascorbate + Oxygen <=> L-Noradrenaline + 2 Monodehydroascorbate + H2O (R02535, EC 1.14.17.1). Catalysed by dopamine beta-monooxygenase: dbh (128380399).
Step 4: L-Noradrenaline => L-Adrenaline. S-Adenosyl-L-methionine + L-Noradrenaline <=> S-Adenosyl-L-homocysteine + L-Adrenaline (R02533, EC 2.1.1.28). Catalysed by phenylethanolamine N-methyltransferase: 128381642.

## Thyroid hormone biosynthesis, tyrosine => triiodothyronine/thyroxine (module M00043, complete in this genome)
Step 1: L-Tyrosine => 3-Iodo-L-tyrosine. Hydroiodic acid + 3-Iodo-L-tyrosine <=> Iodine + L-Tyrosine (R03539, EC 1.11.1.8). Catalysed by thyroid peroxidase: epx (128359350).
Step 2: 3-Iodo-L-tyrosine => 3,5-Diiodo-L-tyrosine. Hydroiodic acid + 3,5-Diiodo-L-tyrosine <=> 3-Iodo-L-tyrosine + Iodine (R03973, EC 1.11.1.8). Catalysed by thyroid peroxidase: epx.
Step 3: 3,5-Diiodo-L-tyrosine => Triiodothyronine. 3-Iodo-L-tyrosine + 3,5-Diiodo-L-tyrosine + Hydrogen peroxide <=> Triiodothyronine + Dehydroalanine + 2 H2O (R03953, EC 1.11.1.8). Catalysed by thyroid peroxidase: epx.
Step 4: From the product of step 2: 3,5-Diiodo-L-tyrosine => Thyroxine. 2 3,5-Diiodo-L-tyrosine + Hydrogen peroxide <=> Thyroxine + Dehydroalanine + 2 H2O (R03208, EC 1.11.1.8). Catalysed by thyroid peroxidase: epx.

## Further reactions
- 3,4-Dihydroxyphenylacetaldehyde => 3,4-Dihydroxyphenylacetate. 3,4-Dihydroxyphenylacetaldehyde + NAD+ + H2O <=> 3,4-Dihydroxyphenylacetate + NADH + H+ (R03300, EC 1.2.1.5). Catalysed by aldehyde dehydrogenase (NAD(P)+): aldh3b1 (128379492), aldh3b4 (128364661).
- 3,4-Dihydroxyphenylacetate => Homovanillate. S-Adenosyl-L-methionine + 3,4-Dihydroxyphenylacetate <=> S-Adenosyl-L-homocysteine + Homovanillate (R03304, EC 2.1.1.6). Catalysed by catechol O-methyltransferase: comta (128357705), 128363144, comtb (128356073), 128360988.
- 3,4-Dihydroxyphenylacetaldehyde => 3,4-Dihydroxyphenylacetate. 3,4-Dihydroxyphenylacetaldehyde + NADP+ + H2O <=> 3,4-Dihydroxyphenylacetate + NADPH + H+ (R03302, EC 1.2.1.5). Catalysed by aldehyde dehydrogenase (NAD(P)+): aldh3b1, aldh3b4.
- L-Dopachrome <=> 5,6-Dihydroxyindole-2-carboxylate (R03673, EC 5.3.3.12). Catalysed by dopachrome tautomerase: dct (128367753).
- 5,6-Dihydroxyindole-2-carboxylate => 5,6-Indolequinone-2-carboxylic acid. 2 5,6-Dihydroxyindole-2-carboxylate + Oxygen <=> 2 5,6-Indolequinone-2-carboxylic acid + 2 H2O (R08965, EC 1.14.18.-). Catalysed by tyrosinase-related protein 1: tyrp1b (128379633), 128383298.
- 5,6-Dihydroxyindole => Indole-5,6-quinone. 2 5,6-Dihydroxyindole + Oxygen <=> 2 Indole-5,6-quinone + 2 H2O (R04884, EC 1.14.18.1). Catalysed by tyrosinase: 128358013, 128371889, tyr.
- L-Tyrosine => Tyramine. L-Tyrosine <=> Tyramine + CO2 (R00736, EC 4.1.1.28). Catalysed by aromatic-L-amino-acid/L-tryptophan decarboxylase: ddc.
- Tyramine => 4-Hydroxyphenylacetaldehyde. Tyramine + H2O + Oxygen <=> 4-Hydroxyphenylacetaldehyde + Ammonia + Hydrogen peroxide (R02382, EC 1.4.3.21, 1.4.3.4). Catalysed by monoamine oxidase: maoa (128368458), si:ch211-127i16.2 (128380357); primary-amine oxidase: 128379627, 128378641.
- 4-Hydroxyphenylacetaldehyde <=> 4-Hydroxyphenylacetate. 4-Hydroxyphenylacetaldehyde + NAD+ + H2O <=> 4-Hydroxyphenylacetate + NADH + H+ (R02695, EC 1.2.1.5). Catalysed by aldehyde dehydrogenase (NAD(P)+): aldh3b1, aldh3b4.
- 3-Fumarylpyruvate => Pyruvate + Fumarate. 3-Fumarylpyruvate + H2O <=> Fumarate + Pyruvate (R01085, EC 3.7.1.5). Catalysed by acylpyruvate hydrolase: fahd1 (128378224).
- Gentisate aldehyde => 2,5-Dihydroxybenzoate. 2,5-Dihydroxybenzoate + Hydrogen peroxide <=> Gentisate aldehyde + Oxygen + H2O (R02657, EC 1.2.3.1). Catalysed by aldehyde oxidase: aox6 (128354428).
- 4-Hydroxyphenylacetaldehyde <=> 4-Hydroxyphenylacetate. 4-Hydroxyphenylacetaldehyde + NADP+ + H2O <=> 4-Hydroxyphenylacetate + NADPH + H+ (R02697, EC 1.2.1.5). Catalysed by aldehyde dehydrogenase (NAD(P)+): aldh3b1, aldh3b4.
- L-Tyrosine => Dopaquinone. 3,4-Dihydroxy-L-phenylalanine + L-Tyrosine + Oxygen <=> Dopaquinone + 3,4-Dihydroxy-L-phenylalanine + H2O (R02078, EC 1.14.18.1). Catalysed by tyrosinase: 128358013, 128371889, tyr.
- 3-(4-Hydroxyphenyl)pyruvate <=> 2-Hydroxy-3-(4-hydroxyphenyl)propenoate (R03342, EC 5.3.2.1). Catalysed by phenylpyruvate tautomerase: mif (128362903).
- Dopamine => 3,4-Dihydroxyphenylacetaldehyde. Dopamine + H2O + Oxygen <=> 3,4-Dihydroxyphenylacetaldehyde + Ammonia + Hydrogen peroxide (R04300, EC 1.4.3.21, 1.4.3.4). Catalysed by monoamine oxidase: maoa, si:ch211-127i16.2; primary-amine oxidase: 128379627, 128378641.
- Dopamine => 3-Methoxytyramine. S-Adenosyl-L-methionine + Dopamine <=> S-Adenosyl-L-homocysteine + 3-Methoxytyramine (R04301, EC 2.1.1.6). Catalysed by catechol O-methyltransferase: comta, 128363144, comtb, 128360988.
- 3-Methoxytyramine => 3-Methoxy-4-hydroxyphenylacetaldehyde. 3-Methoxytyramine + H2O + Oxygen <=> 3-Methoxy-4-hydroxyphenylacetaldehyde + Hydrogen peroxide + Ammonia (R04890, EC 1.4.3.4). Catalysed by monoamine oxidase: maoa, si:ch211-127i16.2.
- 3-Methoxy-4-hydroxyphenylacetaldehyde => Homovanillate. 3-Methoxy-4-hydroxyphenylacetaldehyde + NAD+ + H2O <=> Homovanillate + NADH + H+ (R04888, EC 1.2.1.5). Catalysed by aldehyde dehydrogenase (NAD(P)+): aldh3b1, aldh3b4.
- 3-Methoxy-4-hydroxyphenylacetaldehyde => Homovanillate. 3-Methoxy-4-hydroxyphenylacetaldehyde + NADP+ + H2O <=> Homovanillate + NADPH + H+ (R04889, EC 1.2.1.5). Catalysed by aldehyde dehydrogenase (NAD(P)+): aldh3b1, aldh3b4.
- L-Noradrenaline => 3,4-Dihydroxymandelaldehyde. L-Noradrenaline + H2O + Oxygen <=> 3,4-Dihydroxymandelaldehyde + Ammonia + Hydrogen peroxide (R02532, EC 1.4.3.4). Catalysed by monoamine oxidase: maoa, si:ch211-127i16.2.
- 3,4-Dihydroxymandelaldehyde <=> 3,4-Dihydroxymandelate. 3,4-Dihydroxymandelaldehyde + NAD+ + H2O <=> 3,4-Dihydroxymandelate + NADH + H+ (R04882, EC 1.2.1.5). Catalysed by aldehyde dehydrogenase (NAD(P)+): aldh3b1, aldh3b4.
- 3,4-Dihydroxymandelate <=> 3-Methoxy-4-hydroxymandelate. S-Adenosyl-L-methionine + 3,4-Dihydroxymandelate <=> S-Adenosyl-L-homocysteine + 3-Methoxy-4-hydroxymandelate (R04887, EC 2.1.1.6). Catalysed by catechol O-methyltransferase: comta, 128363144, comtb, 128360988.
- 3,4-Dihydroxymandelaldehyde <=> 3,4-Dihydroxymandelate. 3,4-Dihydroxymandelaldehyde + NADP+ + H2O <=> 3,4-Dihydroxymandelate + NADPH + H+ (R04883, EC 1.2.1.5). Catalysed by aldehyde dehydrogenase (NAD(P)+): aldh3b1, aldh3b4.
- L-Noradrenaline => L-Normetanephrine. S-Adenosyl-L-methionine + L-Noradrenaline <=> S-Adenosyl-L-homocysteine + L-Normetanephrine (R02534, EC 2.1.1.6). Catalysed by catechol O-methyltransferase: comta, 128363144, comtb, 128360988.
- L-Normetanephrine => 3-Methoxy-4-hydroxyphenylglycolaldehyde. L-Normetanephrine + H2O + Oxygen <=> 3-Methoxy-4-hydroxyphenylglycolaldehyde + Ammonia + Hydrogen peroxide (R04893, EC 1.4.3.4). Catalysed by monoamine oxidase: maoa, si:ch211-127i16.2.
- 3-Methoxy-4-hydroxyphenylglycolaldehyde => 3-Methoxy-4-hydroxymandelate. 3-Methoxy-4-hydroxyphenylglycolaldehyde + NAD+ + H2O <=> 3-Methoxy-4-hydroxymandelate + NADH + H+ (R04891, EC 1.2.1.5). Catalysed by aldehyde dehydrogenase (NAD(P)+): aldh3b1, aldh3b4.
- 3-Methoxy-4-hydroxyphenylglycolaldehyde => 3-Methoxy-4-hydroxymandelate. 3-Methoxy-4-hydroxyphenylglycolaldehyde + NADP+ + H2O <=> 3-Methoxy-4-hydroxymandelate + NADPH + H+ (R04892, EC 1.2.1.5). Catalysed by aldehyde dehydrogenase (NAD(P)+): aldh3b1, aldh3b4.
- L-Adrenaline => 3,4-Dihydroxymandelaldehyde. L-Adrenaline + H2O + Oxygen <=> 3,4-Dihydroxymandelaldehyde + Methylamine + Hydrogen peroxide (R02919, EC 1.4.3.4). Catalysed by monoamine oxidase: maoa, si:ch211-127i16.2.
- L-Adrenaline => L-Metanephrine. S-Adenosyl-L-methionine + L-Adrenaline <=> S-Adenosyl-L-homocysteine + L-Metanephrine (R02920, EC 2.1.1.6). Catalysed by catechol O-methyltransferase: comta, 128363144, comtb, 128360988.
- L-Metanephrine => 3-Methoxy-4-hydroxyphenylglycolaldehyde. L-Metanephrine + H2O + Oxygen <=> 3-Methoxy-4-hydroxyphenylglycolaldehyde + Hydrogen peroxide + Methylamine (R04894, EC 1.4.3.4). Catalysed by monoamine oxidase: maoa, si:ch211-127i16.2.
- 3,4-Dihydroxyphenylethyleneglycol <=> 3,4-Dihydroxymandelaldehyde. 3,4-Dihydroxyphenylethyleneglycol + NAD+ <=> 3,4-Dihydroxymandelaldehyde + NADH + H+ (R04880, EC 1.1.1.1). Catalysed by S-(hydroxymethyl)glutathione dehydrogenase / alcohol dehydrogenase: 128362555, 128362574, 128375030, 128375031, 128375191.
- 3,4-Dihydroxyphenylethyleneglycol => 3-Methoxy-4-hydroxyphenylethyleneglycol. S-Adenosyl-L-methionine + 3,4-Dihydroxyphenylethyleneglycol <=> S-Adenosyl-L-homocysteine + 3-Methoxy-4-hydroxyphenylethyleneglycol (R04881, EC 2.1.1.6). Catalysed by catechol O-methyltransferase: comta, 128363144, comtb, 128360988.

## Compounds on the reference map, across all species
Pyruvate; Succinate; L-Tyrosine; Fumarate; Phenol; Acetoacetate; Succinate semialdehyde; 3,4-Dihydroxy-L-phenylalanine; Tyramine; Hydroquinone; Homogentisate; L-Noradrenaline; 2,5-Dihydroxybenzoate; 4-Hydroxyphenylacetate; L-Adrenaline; 4-Coumarate; Dopaquinone; 4-Maleylacetoacetate; 3,5-Diiodo-L-tyrosine; 4-Fumarylacetoacetate; 3,4-Dihydroxyphenylacetate; 3-(4-Hydroxyphenyl)pyruvate; Maleic acid; L-Dopachrome; Thyroxine; Rosmarinate; Maleylpyruvate; N-Methyltyramine; Triiodothyronine; 3-Fumarylpyruvate; 3-Iodo-L-tyrosine; 2-Oxohept-3-enedioate; 4-Chlorophenylacetate; Dopamine; 4-Hydroxyphenylacetaldehyde; (R)-3-(4-Hydroxyphenyl)lactate; 3,4-Dihydroxyphenylacetaldehyde; 3-(3,4-Dihydroxyphenyl)pyruvate; 5-Carboxy-2-oxohept-3-enedioate; 5,6-Dihydroxyindole-2-carboxylate; 5-Carboxymethyl-2-hydroxymuconate; 3-Amino-3-(4-hydroxyphenyl)propanoate; 2-Hydroxy-5-carboxymethylmuconate semialdehyde; 4-(L-Alanin-3-yl)-2-hydroxy-cis,cis-muconate 6-semialdehyde; 5-(L-Alanin-3-yl)-2-hydroxy-cis,cis-muconate 6-semialdehyde; 4-Hydroxyphenylacetyl-CoA; 2-Hydroxy-3-(4-hydroxyphenyl)propenoate; 3,4-Dihydroxyphenylethyleneglycol; 3,4-Dihydroxymandelaldehyde; 5,6-Dihydroxyindole; Indole-5,6-quinone; 3,4-Dihydroxymandelate; 3-Methoxy-4-hydroxyphenylacetaldehyde; Homovanillate; 3-Methoxy-4-hydroxyphenylglycolaldehyde; 3-Methoxy-4-hydroxymandelate; Gentisate aldehyde; 3-Methoxytyramine; L-Metanephrine; L-Normetanephrine; 3-Hydroxyphenylacetate; 3-Methoxy-4-hydroxyphenylethyleneglycol; 4-Hydroxyphenylacetylglutamic acid; p-Hydroxyphenylacetylglycine; 2-Hydroxyhepta-2,4-dienedioate; 2-Carboxy-2,3-dihydro-5,6-dihydroxyindole; 4-Hydroxyphenylethanol; Salidroside; Stizolobate; Stizolobinate; Hordenine; 2,4-Dihydroxyhept-2-enedioate; 3,4-Dihydroxyphenylpropanoate; Cysteinyldopa; Phaeomelanin; Eumelanin; 5,6-Indolequinone-2-carboxylic acid; (R)-3-(3,4-Dihydroxyphenyl)lactate

## Modules complete in this genome
- Thyroid hormone biosynthesis, tyrosine => triiodothyronine/thyroxine (M00043)
- Catecholamine biosynthesis, tyrosine => dopamine => noradrenaline => adrenaline (M00042)
- Tyrosine degradation, tyrosine => homogentisate (M00044)

## Related pathways
- Citrate cycle (TCA cycle); Phenylalanine metabolism; Phenylalanine, tyrosine and tryptophan biosynthesis; Pyruvate metabolism; Butanoate metabolism
